Pentose and glucuronate interconversions - Arachis duranensis
KEGG pathway adu00040
Organism: Arachis duranensis (Eukaryotes > Plants > Eudicots > Pea family)
The steps and any description are KEGG's general ones. This genome's genes are matched to them by orthology.
Only part of this genome's gene assignments is listed here.
Class: Metabolism > Carbohydrate metabolism

## Pectin degradation (module M00081, complete in this genome)
Step 1: Pectin => Pectate. Pectin + n H2O <=> n Methanol + Pectate (R02362, EC 3.1.1.11). Catalysed by pectinesterase: 107462710, 107463763, 107464400, 107464938, 107464939, 107464941, 107464942, 107464954, 107464974, 107464991, 107465284, 107465287, 107471153, 107471227, 107471635, 107473218, 107475490, 107475496, 107475712, 107475978, 107475979, 107475981, 107477564, 107478571, 107479438, 107479443, 107479446, 107481085, 107483547, 107485027, 107488639, 107490329, 107490895, 107491475, 107492177, 107492178, 107492207, 107492208, 107492277, 107492466, 107492469, 107495836, 107496031, 107496103, 110280430, 110280431, 127739551.
Step 2: Pectate => Digalacturonate. Pectate + H2O <=> Digalacturonate + Pectate (R02360, EC 3.2.1.15). Catalysed by polygalacturonase: 107459638, 107462688, 107471634, 107472816, 107477403, 107482329, 107483106, 107483985, 107483986, 107490016, 107490067, 107492798, 107495495.
Step 3: Digalacturonate => D-Galacturonate. Digalacturonate + H2O <=> 2 D-Galacturonate (R07413, EC 3.2.1.67). Catalysed by galacturan 1,4-alpha-galacturonidase: 107457963, 107463746, 107472802, 107488751, 107492196, 107496056, 110273137, 110273141.

## UDP-GlcA biosynthesis, myo-inositol => GlcA => UDP-GlcA (module M00994, complete in this genome)
Step 1: myo-Inositol => D-Glucuronate. myo-Inositol + Oxygen <=> D-Glucuronate + H2O (R01184, EC 1.13.99.1). Catalysed by inositol oxygenase: 107459271, 107459272, 107464081, 107466154, 107466159, 107478669, 107490109, 107490165.
Step 2: D-Glucuronate <=> D-Glucuronate 1-phosphate. ATP + D-Glucuronate <=> ADP + D-Glucuronate 1-phosphate (R01476, EC 2.7.1.43). Catalysed by glucuronokinase: 107489996.
Step 3: D-Glucuronate 1-phosphate <=> UDP-glucuronate. UTP + D-Glucuronate 1-phosphate <=> Diphosphate + UDP-glucuronate (R01381, EC 2.7.7.64). Catalysed by UDP-sugar pyrophosphorylase: 107460668.

## Further reactions
  UDP-glucose <=> UDP-glucuronate. UDP-glucose + H2O + 2 NAD+ <=> UDP-glucuronate + 2 NADH + 2 H+ (R00286, EC 1.1.1.22). Catalysed by UDPglucose 6-dehydrogenase: 107468481, 107471209, 107481492, 107486663, 107489110.
  D-Glucuronate <=> L-Gulonate. L-Gulonate + NADP+ <=> D-Glucuronate + NADPH + H+ (R01481, EC 1.1.1.2). Catalysed by alcohol dehydrogenase (NADP+): 107475044, 107475045, 107475046, 107475049, 107475050, 107484571, 107484573, 107495087.
  Xylitol <=> D-Xylulose. Xylitol + NAD+ <=> D-Xylulose + NADH + H+ (R01896, EC 1.1.1.14). Catalysed by L-iditol 2-dehydrogenase: 107491219, 107491220.
  D-Xylulose <=> D-Xylulose 5-phosphate. ATP + D-Xylulose <=> ADP + D-Xylulose 5-phosphate (R01639, EC 2.7.1.17). Catalysed by xylulokinase: 107461067.
  D-Glucose 1-phosphate => UDP-glucose. UTP + D-Glucose 1-phosphate <=> Diphosphate + UDP-glucose (R00289, EC 2.7.7.64, 2.7.7.9). Catalysed by UTP--glucose-1-phosphate uridylyltransferase: 107466531, 107481004; UDP-sugar pyrophosphorylase: 107460668.
  D-Xylose <=> D-Xylulose (R01432, EC 5.3.1.5). Catalysed by xylose isomerase: 107459858, 107463586, 107479543.
  Pectate => D-Galacturonate. Pectate + H2O <=> D-Galacturonate + Pectate (R01982, EC 3.2.1.15, 3.2.1.67). Catalysed by polygalacturonase: 107459638, 107462688, 107471634, 107472816, 107477403, 107482329, 107483106, 107483985, 107483986, 107490016, 107490067, 107492798, 107495495; galacturan 1,4-alpha-galacturonidase: 107457963, 107463746, 107472802, 107488751, 107492196, 107496056, 110273137, 110273141.
  Pectate => 4-(4-Deoxy-alpha-D-gluc-4-enuronosyl)-D-galacturonate. Pectate <=> 4-(4-Deoxy-alpha-D-gluc-4-enuronosyl)-D-galacturonate + Pectate (R02361, EC 4.2.2.2). Catalysed by pectate lyase: 107464610, 107464611, 107464679, 107466754, 107467221, 107467476, 107467724, 107468980, 107469010, 107470594, 107471523, 107474141, 107474847, 107476264, 107478873, 107481099, 107481168, 107484070, 107486753, 107487161, 107487891, 107489153, 107489156, 107491059, 107491060, 107491061, 107493761, 107494890.
  D-Ribulose 5-phosphate <=> D-Xylulose 5-phosphate (R01529, EC 5.1.3.1). Catalysed by ribulose-phosphate 3-epimerase: 107471091, 107472214, 107494832.
  D-Ribulose <=> D-Ribulose 5-phosphate. ATP + D-Ribulose <=> ADP + D-Ribulose 5-phosphate (R01526, EC 2.7.1.47). Catalysed by D-ribulokinase: 107460891; D-ribulokinase: 107476633.

## Modules complete in this genome
  Pectin degradation (M00081)
  UDP-GlcA biosynthesis, myo-inositol => GlcA => UDP-GlcA (M00994)
